Sulfur Metabolism (SMP0425697)

Organism: Methylibium sp. Pch-M
Category: Metabolite Pathway / Metabolic
Propagated by homology from SMP0000939

Description
The sulfur metabolism pathway starts in three possible ways. The first is the uptake of sulfate through an active transport reaction via a sulfate transport system containing an ATP-binding protein which hydrolyses ATP. Sulfate is converted by the sulfate adenylyltransferase enzymatic complex to adenosine phosphosulfate through the addition of adenine from a molecule of ATP, along with one phosphate group. Adenosine phosphosulfate is further converted to phoaphoadenosine phosphosulfate through an ATP hydrolysis and dehydrogenation reaction by the adenylyl-sulfate kinase. Phoaphoadenosine phosphosulfate is finally dehydrogenated and converted to sulfite by phosphoadenosine phosphosulfate reductase. This reaction requires magnesium, and adenosine 3',5'-diphosphate is the bi-product. A thioredoxin is also oxidized. Sulfite can also be produced from the dehydrogenation of cyanide along with the conversion of thiosulfate to thiocyanate by the thiosulfate sulfurtransferase enzymatic complex. Sulfite next undergoes a series of reactions that lead to the production of pyruvic acid, which is a precursor for pathways such as gluconeogenesis. The first reaction in this series is the conversion of sulfite to hydrogen sulfide through hygrogenation and the deoxygenation of sulfite to form a water molecule. The reaction is catalyzed by the sulfite reductase [NADPH] flavoprotein alpha and beta components. Siroheme, 4Fe-4S, flavin mononucleotide, and FAD function as cofactors or prosthetic groups. Hydrogen sulfide next undergoes dehydrogenation in a reversible reaction to form L-Cysteine and acetic acid, via the cysteine synthase complex and the coenzyme pyridoxal 5'-phosphate. L-Cysteine is dehydrogenated and converted to 2-aminoacrylic acid (a bronsted acid) and hydrogen sulfide(which may be reused) by a larger enzymatic complex composed of cysteine synthase A/B, protein malY, cystathionine-β-lyase, and tryptophanase, along with the coenzyme pyridoxal 5'-phosphate. 2-aminoacrylic acid isomerizes to 2-iminopropanoate, which along with a water molecule and a hydrogen ion is lastly converted to pyruvic acid and ammonium in a spontaneous fashion. The second possible initial starting point for sulfur metabolism is the import of taurine(an alternate sulfur source) into the cytoplasm via the taurine ABC transporter complex. Taurine, oxoglutaric acid, and oxygen are converted to sulfite by the alpha-ketoglutarate-dependent taurine dioxygenase. Carbon dioxide, succinic acid, and aminoacetaldehyde are bi-products of this reaction. Sulfite next enters pyruvic acid synthesis as already described. The third variant of sulfur metabolism starts with the import of an alkyl sulfate into the cytoplasm via an aliphatic sulfonate ABC transporter complex which hydrolyses ATP. The alkyl sulfate is dehydrogenated and along with oxygen is converted to sulfite and an aldehyde by the FMNH2-dependent alkanesulfonate monooxygenase enzyme. Water and flavin mononucleotide(which is used in a subsequent reaction as a prosthetic group) are also produced. Sulfite is next converted to pyruvic acid by the process already described.

Reactions among these elements
1. 2-Aminoacrylic acid => 2-iminopropanoate
2. 2-iminopropanoate + Water + Hydrogen Ion => Ammonium + Pyruvic acid
3. Adenosine triphosphate + Hydrogen Ion + Sulfate => Adenosine phosphosulfate + Pyrophosphate; catalysed by sulfate adenylyltransferase, Sulfate adenylyltransferase
4. O-Acetylserine + Hydrogen sulfide => Hydrogen Ion + Acetic acid + L-Cysteine; catalysed by cysteine synthase
5. O-Acetylserine => Hydrogen Ion + Acetic acid + L-Cysteine; catalysed by cysteine synthase

Proteins
ABC transporter; Sulfate adenylyltransferase subunit 2; Alkanesulfonate monooxygenase; Sulfurtransferase; Cystathionine beta-lyase; Cysteine synthase; Transcriptional regulator; Inositol-1-monophosphatase; Isoleucine--tRNA ligase; Reductase; Sulfate-binding protein; ABC transporter permease subunit; Sulfate transport system permease protein cysT; Pyruvate dehydrogenase; Oxidoreductase

Genes in the diagram
C1M51_09755, C1M51_09765, C1M51_01270, C1M51_09770, C1M51_00710, C1M51_00715, cbbX, ssuD, C1M51_12680, C1M51_07275, C1M51_14960, C1M51_08120, C1M51_00695, C1M51_18525, C1M51_00150, C1M51_02495, cysK, C1M51_12865, C1M51_03955, ileS, cysH, C1M51_09790, cysW, cysT, C1M51_09810

Compounds and other labels in the diagram
2-Aminoacrylic acid; 2-iminopropanoate; 4Fe-4S; ABC Transporter; Acetic acid; Adenosine; Adenosine 3',5'-diphosphate; Adenosine diphosphate; Adenosine phosphosulfate; Adenosine triphosphate; alkylsulfonate; Aminoacetaldehyde; Ammonium; an aldehyde; Carbon dioxide; Cyanide; FAD; Flavin Mononucleotide; FMNH2; Hydrogen Ion; Hydrogen sulfide; Isoleucine--tRNA ligase; L-Cysteine; Magnesium; NADP; NADPH; Nitrate; O-Acetylserine; oxidized thioredoxin ; Oxoglutaric acid; Oxygen; Phosphate; Phosphoadenosine phosphosulfate; Protein; Pyridoxal 5'-phosphate; Pyrophosphate; Pyruvic acid; reduced thioredoxin; Siroheme; Succinic acid; Sulfate; Sulfite; Taurine; Thiocyanate; Thiosulfate; transcriptional regulator; Water